Pathway: Pinene, camphor and geraniol degradation - Halopseudomonas pelagia
KEGG pathway hpeg00907
Organism: Halopseudomonas pelagia (Prokaryotes > Bacteria > other Gammaproteobacteria > Halopseudomonas)
Derived from the reference map by orthology, which does not show that the pathway is active here.
Class: Metabolism > Metabolism of terpenoids and polyketides

[Reactions]
Geranoyl-CoA => 3-(4-Methylpent-3-en-1-yl)pent-2-enedioyl-CoA. ATP + Geranoyl-CoA + HCO3- <=> ADP + Orthophosphate + 3-(4-Methylpent-3-en-1-yl)pent-2-enedioyl-CoA (R03494, EC 6.4.1.5). Catalysed by geranyl-CoA carboxylase alpha subunit: EAO82_15115; geranyl-CoA carboxylase beta subunit: EAO82_15100.
3-(4-Methylpent-3-en-1-yl)pent-2-enedioyl-CoA => 3-Hydroxy-3-(4-methylpent-3-en-1-yl)glutaryl-CoA. 3-Hydroxy-3-(4-methylpent-3-en-1-yl)glutaryl-CoA <=> 3-(4-Methylpent-3-en-1-yl)pent-2-enedioyl-CoA + H2O (R03493, EC 4.2.1.57). Catalysed by isohexenylglutaconyl-CoA hydratase: EAO82_15110.
3-Hydroxy-3-(4-methylpent-3-en-1-yl)glutaryl-CoA => 7-Methyl-3-oxo-6-octenoyl-CoA. 3-Hydroxy-3-(4-methylpent-3-en-1-yl)glutaryl-CoA <=> 7-Methyl-3-oxo-6-octenoyl-CoA + Acetate (R08090, EC 4.1.3.4). Catalysed by hydroxymethylglutaryl-CoA lyase: EAO82_08945, EAO82_13400.
7-Methyl-3-oxo-6-octenoyl-CoA => 5-Methylhex-4-enoyl-CoA. 7-Methyl-3-oxo-6-octenoyl-CoA + CoA <=> 5-Methylhex-4-enoyl-CoA + Acetyl-CoA (R08091, EC 2.3.1.16). Catalysed by acetyl-CoA acyltransferase: fadA (EAO82_14180), EAO82_08010, EAO82_09280.
(2E)-5-Methylhexa-2,4-dienoyl-CoA => 3-Hydroxy-5-methylhex-4-enoyl-CoA. (2E)-5-Methylhexa-2,4-dienoyl-CoA + H2O <=> 3-Hydroxy-5-methylhex-4-enoyl-CoA (R08093, EC 4.2.1.17). Catalysed by 3-hydroxyacyl-CoA dehydrogenase / enoyl-CoA hydratase / 3-hydroxybutyryl-CoA epimerase: EAO82_08340, EAO82_04795; 3-hydroxyacyl-CoA dehydrogenase / enoyl-CoA hydratase / 3-hydroxybutyryl-CoA epimerase / enoyl-CoA isomerase: fadB (EAO82_14185).
3-Hydroxy-5-methylhex-4-enoyl-CoA => 5-Methyl-3-oxo-4-hexenoyl-CoA. 3-Hydroxy-5-methylhex-4-enoyl-CoA + NAD+ <=> 5-Methyl-3-oxo-4-hexenoyl-CoA + NADH + H+ (R08094, EC 1.1.1.35). Catalysed by 3-hydroxyacyl-CoA dehydrogenase / enoyl-CoA hydratase / 3-hydroxybutyryl-CoA epimerase: EAO82_08340, EAO82_04795; 3-hydroxyacyl-CoA dehydrogenase / enoyl-CoA hydratase / 3-hydroxybutyryl-CoA epimerase / enoyl-CoA isomerase: fadB.
5-Methyl-3-oxo-4-hexenoyl-CoA => 3-Methylcrotonyl-CoA. 5-Methyl-3-oxo-4-hexenoyl-CoA + CoA <=> 3-Methylcrotonyl-CoA + Acetyl-CoA (R08095, EC 2.3.1.16). Catalysed by acetyl-CoA acyltransferase: fadA, EAO82_08010, EAO82_09280.
cis-2-Methyl-5-isopropylhexa-2,5-dienoyl-CoA => 3-Hydroxy-2,6-dimethyl-5-methylene-heptanoyl-CoA. cis-2-Methyl-5-isopropylhexa-2,5-dienoyl-CoA + H2O <=> 3-Hydroxy-2,6-dimethyl-5-methylene-heptanoyl-CoA (R06411, EC 4.2.1.17). Catalysed by 3-hydroxyacyl-CoA dehydrogenase / enoyl-CoA hydratase / 3-hydroxybutyryl-CoA epimerase: EAO82_08340, EAO82_04795; 3-hydroxyacyl-CoA dehydrogenase / enoyl-CoA hydratase / 3-hydroxybutyryl-CoA epimerase / enoyl-CoA isomerase: fadB.
trans-2-Methyl-5-isopropylhexa-2,5-dienoyl-CoA => 3-Hydroxy-2,6-dimethyl-5-methylene-heptanoyl-CoA. trans-2-Methyl-5-isopropylhexa-2,5-dienoyl-CoA + H2O <=> 3-Hydroxy-2,6-dimethyl-5-methylene-heptanoyl-CoA (R06412, EC 4.2.1.17). Catalysed by 3-hydroxyacyl-CoA dehydrogenase / enoyl-CoA hydratase / 3-hydroxybutyryl-CoA epimerase: EAO82_08340, EAO82_04795; 3-hydroxyacyl-CoA dehydrogenase / enoyl-CoA hydratase / 3-hydroxybutyryl-CoA epimerase / enoyl-CoA isomerase: fadB.
Links (R)-(+)-Citronellal and Citronellate. (R)-(+)-Citronellal + NAD+ + H2O <=> Citronellate + NADH + H+ (R08087, EC 1.2.1.-). Catalysed by citronellol/citronellal dehydrogenase: EAO82_15095.
Citronellyl-CoA => Geranoyl-CoA. Citronellyl-CoA + Acceptor <=> Geranoyl-CoA + Reduced acceptor (R08089, EC 1.3.99.-). Catalysed by citronellyl-CoA dehydrogenase: EAO82_15105.
Links (S)-(-)-Citronellal and Citronellate. (S)-(-)-Citronellal + NAD+ + H2O <=> Citronellate + NADH + H+ (R08096, EC 1.2.1.-). Catalysed by citronellol/citronellal dehydrogenase: EAO82_15095.
Links beta-Citronellol and (R)-(+)-Citronellal. beta-Citronellol + NAD+ <=> (R)-(+)-Citronellal + NADH + H+ (R10125, EC 1.1.1.-). Catalysed by citronellol/citronellal dehydrogenase: EAO82_15095.
Links (-)-Citronellol and (S)-(-)-Citronellal. (-)-Citronellol + NAD+ <=> (S)-(-)-Citronellal + NADH + H+ (R10126, EC 1.1.1.-). Catalysed by citronellol/citronellal dehydrogenase: EAO82_15095.
